Glutamate metabolism in Saccharomonospora marina XMU15
Subsystem of EMBL GEMs Saccharomonospora marina XMU15, a genome-scale metabolic model of Saccharomonospora marina XMU15. It holds 4 reactions and 8 genes.
The model file names no subsystems; reactions are grouped by the subsystem or pathway that their identifiers have in BiGG, VMH, KEGG or MetaCyc, so a group may be only a fragment of its pathway.

1. Glutamine synthetase, EC 6.3.1.2
   ATP + L-Glutamate + Ammonium → ADP + L-Glutamine + H+ + Phosphate  (cytosol)
   Genes: WP_009152728.1 and WP_009152733.1 and WP_009153909.1 and WP_040925610.1

2. Glutamate synthase (NADPH), EC 1.4.1.13
   2-Oxoglutarate + L-Glutamine + H+ + NADPH → 2 L-Glutamate + NADP+  (cytosol)
   Genes: WP_009152899.1 and WP_009152900.1

3. Glutamate dehydrogenase  NAD, EC 1.4.1.4
   L-Glutamate + H2O + NAD+ → 2-Oxoglutarate + H+ + NADH + Ammonium  (cytosol)
   Genes: WP_009153273.1 or WP_009154410.1

4. Glutamate dehydrogenase (NADP), EC 1.4.1.4
   L-Glutamate + H2O + NADP+ ⇌ 2-Oxoglutarate + H+ + NADPH + Ammonium  (cytosol)
   Genes: WP_009154410.1